choline degradation I in Paragemmobacter aquarius
Subsystem of Gemmobacter-aquarius (paromita98/RECONSTRUCTION-OF-GENOME-SCALE-METABOLIC-MODEL), a genome-scale metabolic model of Paragemmobacter aquarius. It holds 4 reactions and 12 genes.

1. Choline:(PQQ) 1-oxidoreductase, EC 1.1.99.1
   Choline + Pyrroloquinoline-quinone => Betaine aldehyde + PQQH2  (cytosol)
   Genes: NZ_CP028918_1_2452290_2450629 or NZ_CP028918_1_3247851_3246253 or NZ_CP028919_1_248335_246758 or NZ_CP028919_1_249897_248362

2. p-cumic alcohol:NAD+ oxidoreductase, EC 1.2.1.8
   H2O + Betaine aldehyde + NAD => 2 H+ + NADH + BET  (cytosol)
   Genes: NZ_CP028918_1_1433937_1432510 or NZ_CP028918_1_1631166_1629670 or NZ_CP028918_1_2025758_2024346 or NZ_CP028918_1_2452290_2450629 or NZ_CP028918_1_2453736_2452306 or NZ_CP028918_1_3247851_3246253 or NZ_CP028918_1_3376323_3377738 or NZ_CP028918_1_498125_499561 or NZ_CP028918_1_542245_540866 or NZ_CP028918_1_722600_724018 or NZ_CP028919_1_248335_246758 or NZ_CP028919_1_249897_248362

3. p-Cumic alcohol:NADP+ oxidoreductase, EC 1.2.1.8
   H2O + Betaine aldehyde + NADP <=> 2 H+ + NADPH + BET  (cytosol)
   Genes: NZ_CP028918_1_1433937_1432510 or NZ_CP028918_1_1631166_1629670 or NZ_CP028918_1_2025758_2024346 or NZ_CP028918_1_2452290_2450629 or NZ_CP028918_1_2453736_2452306 or NZ_CP028918_1_3247851_3246253 or NZ_CP028918_1_3376323_3377738 or NZ_CP028918_1_498125_499561 or NZ_CP028918_1_542245_540866 or NZ_CP028918_1_722600_724018 or NZ_CP028919_1_248335_246758 or NZ_CP028919_1_249897_248362

4. Choline 1-oxidoreductase, EC 1.1.99.1
   H2O + Betaine aldehyde + Pyrroloquinoline-quinone => H+ + BET + PQQH2  (cytosol)
   Genes: NZ_CP028918_1_2452290_2450629 or NZ_CP028918_1_3247851_3246253 or NZ_CP028919_1_248335_246758 or NZ_CP028919_1_249897_248362

Genes: NZ_CP028918_1_1433937_1432510, NZ_CP028918_1_1631166_1629670, NZ_CP028918_1_2025758_2024346, NZ_CP028918_1_2452290_2450629, NZ_CP028918_1_2453736_2452306, NZ_CP028918_1_3247851_3246253, NZ_CP028918_1_3376323_3377738, NZ_CP028918_1_498125_499561, NZ_CP028918_1_542245_540866, NZ_CP028918_1_722600_724018, NZ_CP028919_1_248335_246758, NZ_CP028919_1_249897_248362